# Zpz_sc07122.1.g00010.1.am.mk targets (part 1 of 14)

Organism: Zoysia pacifica
Source: PlantRegMap

Genes with the motif in their promoter (12094):
Zpz_sc00001.1.g00060.1.es.mkhc, Zpz_sc00001.1.g00120.1.sm.mk, Zpz_sc00001.1.g00140.1.sm.mk, Zpz_sc00001.1.g00170.1.am.mkhc, Zpz_sc00001.1.g00190.1.am.mkhc, Zpz_sc00001.1.g00200.1.am.mk, Zpz_sc00001.1.g00210.1.sm.mkhc, Zpz_sc00001.1.g00220.1.sm.mk, Zpz_sc00001.1.g00240.1.am.mkhc, Zpz_sc00001.1.g00250.1.am.mkhc, Zpz_sc00001.1.g00360.1.am.mk, Zpz_sc00001.1.g00370.1.am.mk, Zpz_sc00001.1.g00410.1.am.mkhc, Zpz_sc00001.1.g00490.1.sm.mkhc, Zpz_sc00001.1.g00510.1.sm.mkhc, Zpz_sc00001.1.g00520.1.sm.mk, Zpz_sc00001.1.g00560.1.am.mkhc, Zpz_sc00001.1.g00630.1.am.mk, Zpz_sc00001.1.g00650.1.sm.mkhc, Zpz_sc00001.1.g00660.1.am.mkhc, Zpz_sc00001.1.g00670.1.sm.mkhc, Zpz_sc00001.1.g00730.1.sm.mkhc, Zpz_sc00001.1.g00760.1.sm.mkhc, Zpz_sc00001.1.g00820.1.sm.mk, Zpz_sc00001.1.g00870.1.sm.mkhc,
Zpz_sc00001.1.g00880.1.sm.mk, Zpz_sc00001.1.g00940.1.sm.mk, Zpz_sc00001.1.g00980.1.sm.mk, Zpz_sc00001.1.g00990.1.sm.mkhc, Zpz_sc00001.1.g01010.1.am.mk, Zpz_sc00001.1.g01020.1.sm.mkhc, Zpz_sc00001.1.g01060.1.sm.mkhc, Zpz_sc00001.1.g01160.1.sm.mkhc, Zpz_sc00001.1.g01200.1.am.mk, Zpz_sc00001.1.g01230.1.sm.mkhc, Zpz_sc00001.1.g01400.1.am.mk, Zpz_sc00001.1.g01410.1.am.mkhc, Zpz_sc00001.1.g01550.1.am.mk, Zpz_sc00001.1.g01570.1.am.mk, Zpz_sc00001.1.g01780.1.sm.mkhc, Zpz_sc00001.1.g01830.1.sm.mkhc, Zpz_sc00001.1.g01910.1.sm.mkhc, Zpz_sc00001.1.g01930.1.am.mk, Zpz_sc00001.1.g02000.1.am.mk, Zpz_sc00001.1.g02010.1.sm.mkhc, Zpz_sc00001.1.g02240.1.sm.mk, Zpz_sc00001.1.g02250.1.sm.mk, Zpz_sc00001.1.g02270.1.sm.mk, Zpz_sc00001.1.g02280.1.sm.mkhc, Zpz_sc00001.1.g02300.1.am.mk,
Zpz_sc00001.1.g02330.1.sm.mk, Zpz_sc00001.1.g02340.1.sm.mkhc, Zpz_sc00001.1.g02400.1.sm.mk, Zpz_sc00001.1.g02480.1.am.mk, Zpz_sc00001.1.g02490.1.sm.mk, Zpz_sc00001.1.g02540.1.sm.mkhc, Zpz_sc00001.1.g02550.1.sm.mkhc, Zpz_sc00001.1.g02560.1.am.mkhc, Zpz_sc00001.1.g02600.1.sm.mk, Zpz_sc00001.1.g02620.1.am.mk, Zpz_sc00001.1.g02630.1.sm.mk, Zpz_sc00001.1.g02650.1.sm.mkhc, Zpz_sc00001.1.g02690.1.sm.mk, Zpz_sc00001.1.g02770.1.am.mk, Zpz_sc00001.1.g02810.1.sm.mk, Zpz_sc00001.1.g02870.1.am.mkhc, Zpz_sc00001.1.g02920.1.sm.mk, Zpz_sc00001.1.g02970.1.sm.mkhc, Zpz_sc00001.1.g02990.1.sm.mkhc, Zpz_sc00001.1.g03010.1.sm.mkhc, Zpz_sc00001.1.g03050.1.am.mk, Zpz_sc00001.1.g03060.1.am.mk, Zpz_sc00001.1.g03210.1.sm.mkhc, Zpz_sc00001.1.g03260.1.am.mk, Zpz_sc00001.1.g03270.1.sm.mkhc,
Zpz_sc00002.1.g00080.1.am.mk, Zpz_sc00002.1.g00090.1.sm.mk, Zpz_sc00002.1.g00150.1.am.mk, Zpz_sc00002.1.g00220.1.sm.mk, Zpz_sc00002.1.g00230.1.sm.mkhc, Zpz_sc00002.1.g00330.1.sm.mk, Zpz_sc00002.1.g00420.1.am.mk, Zpz_sc00002.1.g00430.1.am.mk, Zpz_sc00002.1.g00560.1.am.mkhc, Zpz_sc00002.1.g00600.1.sm.mk, Zpz_sc00002.1.g00690.1.sm.mkhc, Zpz_sc00002.1.g00720.1.am.mkhc, Zpz_sc00002.1.g00730.1.am.mk, Zpz_sc00002.1.g00740.1.am.mk, Zpz_sc00002.1.g00760.1.am.mk, Zpz_sc00002.1.g00770.1.am.mk, Zpz_sc00002.1.g00780.1.sm.mkhc, Zpz_sc00002.1.g00830.1.sm.mkhc, Zpz_sc00002.1.g00840.1.sm.mkhc, Zpz_sc00002.1.g00980.1.sm.mk, Zpz_sc00002.1.g01120.1.sm.mkhc, Zpz_sc00002.1.g01140.1.am.mk, Zpz_sc00002.1.g01160.1.sm.mk, Zpz_sc00002.1.g01170.1.am.mk, Zpz_sc00002.1.g01200.1.sm.mkhc,
Zpz_sc00002.1.g01220.1.sm.mk, Zpz_sc00002.1.g01280.1.am.mk, Zpz_sc00002.1.g01380.1.am.mk, Zpz_sc00002.1.g01390.1.am.mk, Zpz_sc00002.1.g01410.1.am.mk, Zpz_sc00002.1.g01440.1.am.mk, Zpz_sc00002.1.g01480.1.am.mk, Zpz_sc00002.1.g01590.1.sm.mkhc, Zpz_sc00002.1.g01670.1.sm.mkhc, Zpz_sc00002.1.g01710.1.am.mk, Zpz_sc00002.1.g01720.1.sm.mkhc, Zpz_sc00002.1.g01780.1.sm.mk, Zpz_sc00002.1.g01810.1.sm.mk, Zpz_sc00003.1.g00090.1.am.mk, Zpz_sc00003.1.g00100.1.sm.mkhc, Zpz_sc00003.1.g00190.1.am.mk, Zpz_sc00003.1.g00250.1.sm.mk, Zpz_sc00003.1.g00320.1.sm.mkhc, Zpz_sc00003.1.g00330.1.sm.mk, Zpz_sc00003.1.g00410.1.am.mk, Zpz_sc00003.1.g00460.1.sm.mk, Zpz_sc00003.1.g00500.1.sm.mkhc, Zpz_sc00003.1.g00510.1.sm.mkhc, Zpz_sc00003.1.g00590.1.sm.mk, Zpz_sc00003.1.g00600.1.am.mk,
Zpz_sc00003.1.g00770.1.am.mk, Zpz_sc00003.1.g00790.1.am.mk, Zpz_sc00003.1.g00820.1.am.mk, Zpz_sc00003.1.g00850.1.am.mk, Zpz_sc00003.1.g00910.1.am.mk, Zpz_sc00003.1.g01080.1.sm.mkhc, Zpz_sc00003.1.g01110.1.am.mkhc, Zpz_sc00003.1.g01120.1.sm.mkhc, Zpz_sc00003.1.g01180.1.am.mk, Zpz_sc00003.1.g01190.1.am.mk, Zpz_sc00003.1.g01200.1.sm.mkhc, Zpz_sc00003.1.g01230.1.am.mkhc, Zpz_sc00003.1.g01250.1.sm.mkhc, Zpz_sc00003.1.g01260.1.sm.mk, Zpz_sc00003.1.g01450.1.am.mkhc, Zpz_sc00003.1.g01490.1.sm.mk, Zpz_sc00003.1.g01570.1.sm.mk, Zpz_sc00003.1.g01680.1.sm.mkhc, Zpz_sc00003.1.g01770.1.am.mk, Zpz_sc00003.1.g01840.1.sm.mkhc, Zpz_sc00003.1.g01880.1.am.mk, Zpz_sc00003.1.g01890.1.sm.mk, Zpz_sc00003.1.g01900.1.am.mk, Zpz_sc00003.1.g01960.1.sm.mk, Zpz_sc00003.1.g01970.1.sm.mkhc,
Zpz_sc00003.1.g02000.1.am.mk, Zpz_sc00003.1.g02040.1.sm.mkhc, Zpz_sc00003.1.g02050.1.sm.mk, Zpz_sc00003.1.g02110.1.sm.mk, Zpz_sc00003.1.g02120.1.am.mk, Zpz_sc00003.1.g02170.1.am.mk, Zpz_sc00003.1.g02180.1.am.mk, Zpz_sc00004.1.g00020.1.am.mk, Zpz_sc00004.1.g00030.1.am.mk, Zpz_sc00004.1.g00220.1.sm.mkhc, Zpz_sc00004.1.g00290.1.am.mk, Zpz_sc00004.1.g00350.1.sm.mk, Zpz_sc00004.1.g00360.1.sm.mkhc, Zpz_sc00004.1.g00400.1.sm.mkhc, Zpz_sc00004.1.g00540.1.am.mk, Zpz_sc00004.1.g00590.1.am.mk, Zpz_sc00004.1.g00660.1.sm.mk, Zpz_sc00004.1.g00680.1.sm.mkhc, Zpz_sc00004.1.g00690.1.sm.mk, Zpz_sc00004.1.g00700.1.sm.mkhc, Zpz_sc00004.1.g00740.1.am.mk, Zpz_sc00004.1.g00810.1.sm.mk, Zpz_sc00004.1.g00920.1.am.mk, Zpz_sc00004.1.g00930.1.sm.mk, Zpz_sc00004.1.g00950.1.sm.mkhc,
Zpz_sc00004.1.g00960.1.am.mk, Zpz_sc00004.1.g00970.1.sm.mk, Zpz_sc00004.1.g01010.1.am.mkhc, Zpz_sc00004.1.g01100.1.sm.mkhc, Zpz_sc00004.1.g01130.1.sm.mkhc, Zpz_sc00004.1.g01190.1.sm.mkhc, Zpz_sc00004.1.g01350.1.am.mk, Zpz_sc00004.1.g01410.1.sm.mkhc, Zpz_sc00004.1.g01480.1.sm.mkhc, Zpz_sc00004.1.g01550.1.am.mk, Zpz_sc00004.1.g01590.1.am.mk, Zpz_sc00004.1.g01600.1.sm.mk, Zpz_sc00004.1.g01630.1.sm.mkhc, Zpz_sc00004.1.g01700.1.sm.mk, Zpz_sc00004.1.g01710.1.am.mk, Zpz_sc00004.1.g01720.1.am.mk, Zpz_sc00004.1.g01740.1.sm.mk, Zpz_sc00004.1.g01750.1.am.mk, Zpz_sc00004.1.g01790.1.sm.mkhc, Zpz_sc00005.1.g00030.1.sm.mkhc, Zpz_sc00005.1.g00060.1.am.mk, Zpz_sc00005.1.g00070.1.am.mk, Zpz_sc00005.1.g00160.1.sm.mkhc, Zpz_sc00005.1.g00250.1.am.mkhc, Zpz_sc00005.1.g00400.1.sm.mkhc,
Zpz_sc00005.1.g00430.1.sm.mk, Zpz_sc00005.1.g00460.1.am.mk, Zpz_sc00005.1.g00570.1.am.mk, Zpz_sc00005.1.g00600.1.am.mk, Zpz_sc00005.1.g00720.1.sm.mk, Zpz_sc00006.1.g00080.1.sm.mkhc, Zpz_sc00006.1.g00090.1.sm.mk, Zpz_sc00006.1.g00300.1.am.mkhc, Zpz_sc00006.1.g00310.1.am.mk, Zpz_sc00006.1.g00430.1.am.mk, Zpz_sc00006.1.g00470.1.am.mkhc, Zpz_sc00006.1.g00490.1.am.mk, Zpz_sc00006.1.g00520.1.es.mkhc, Zpz_sc00006.1.g00630.1.sm.mk, Zpz_sc00007.1.g00020.1.am.mk, Zpz_sc00007.1.g00140.1.am.mk, Zpz_sc00007.1.g00170.1.sm.mkhc, Zpz_sc00007.1.g00240.1.sm.mkhc, Zpz_sc00007.1.g00370.1.am.mk, Zpz_sc00007.1.g00380.1.am.mk, Zpz_sc00007.1.g00390.1.am.mk, Zpz_sc00007.1.g00440.1.am.mk, Zpz_sc00007.1.g00470.1.sm.mk, Zpz_sc00007.1.g00480.1.sm.mkhc, Zpz_sc00007.1.g00500.1.am.mk,
Zpz_sc00007.1.g00600.1.sm.mk, Zpz_sc00007.1.g00720.1.am.mk, Zpz_sc00007.1.g00750.1.sm.mkhc, Zpz_sc00007.1.g00760.1.sm.mkhc, Zpz_sc00007.1.g00820.1.sm.mk, Zpz_sc00007.1.g00840.1.sm.mk, Zpz_sc00007.1.g00920.1.am.mkhc, Zpz_sc00007.1.g00930.1.sm.mk, Zpz_sc00007.1.g00970.1.sm.mk, Zpz_sc00007.1.g01110.1.am.mk, Zpz_sc00007.1.g01120.1.am.mk, Zpz_sc00007.1.g01400.1.sm.mkhc, Zpz_sc00007.1.g01410.1.sm.mk, Zpz_sc00007.1.g01420.1.sm.mkhc, Zpz_sc00007.1.g01430.1.sm.mk, Zpz_sc00007.1.g01450.1.sm.mkhc, Zpz_sc00007.1.g01490.1.sm.mkhc, Zpz_sc00007.1.g01500.1.sm.mkhc, Zpz_sc00007.1.g01510.1.sm.mkhc, Zpz_sc00007.1.g01560.1.sm.mkhc, Zpz_sc00007.1.g01580.1.sm.mk, Zpz_sc00007.1.g01590.1.sm.mk, Zpz_sc00007.1.g01640.1.sm.mkhc, Zpz_sc00007.1.g01680.1.sm.mkhc, Zpz_sc00007.1.g01730.1.sm.mkhc,
Zpz_sc00007.1.g01740.1.am.mk, Zpz_sc00007.1.g01800.1.sm.mkhc, Zpz_sc00007.1.g01820.1.am.mk, Zpz_sc00007.1.g01830.1.am.mk, Zpz_sc00008.1.g00040.1.am.mkhc, Zpz_sc00008.1.g00050.1.sm.mk, Zpz_sc00008.1.g00070.1.am.mk, Zpz_sc00008.1.g00150.1.sm.mk, Zpz_sc00008.1.g00180.1.am.mkhc, Zpz_sc00008.1.g00360.1.am.mk, Zpz_sc00008.1.g00370.1.am.mk, Zpz_sc00008.1.g00410.1.am.mk, Zpz_sc00008.1.g00420.1.am.mk, Zpz_sc00008.1.g00500.1.am.mk, Zpz_sc00008.1.g00770.1.sm.mkhc, Zpz_sc00008.1.g00810.1.am.mkhc, Zpz_sc00008.1.g00860.1.sm.mk, Zpz_sc00008.1.g00870.1.am.mk, Zpz_sc00008.1.g00910.1.am.mk, Zpz_sc00008.1.g01030.1.sm.mkhc, Zpz_sc00008.1.g01090.1.sm.mk, Zpz_sc00008.1.g01110.1.am.mkhc, Zpz_sc00008.1.g01230.1.sm.mkhc, Zpz_sc00008.1.g01260.1.am.mk, Zpz_sc00008.1.g01310.1.sm.mkhc,
Zpz_sc00008.1.g01390.1.am.mk, Zpz_sc00008.1.g01430.1.sm.mkhc, Zpz_sc00008.1.g01440.1.am.mk, Zpz_sc00009.1.g00070.1.am.mk, Zpz_sc00009.1.g00190.1.am.mk, Zpz_sc00009.1.g00290.1.sm.mk, Zpz_sc00009.1.g00300.1.sm.mkhc, Zpz_sc00010.1.g00020.1.am.mkhc, Zpz_sc00010.1.g00060.1.am.mk, Zpz_sc00010.1.g00070.1.am.mk, Zpz_sc00010.1.g00330.1.am.mk, Zpz_sc00010.1.g00350.1.am.mk, Zpz_sc00010.1.g00390.1.am.mk, Zpz_sc00010.1.g00460.1.sm.mkhc, Zpz_sc00011.1.g00110.1.am.mkhc, Zpz_sc00011.1.g00130.1.am.mk, Zpz_sc00011.1.g00160.1.am.mk, Zpz_sc00011.1.g00270.1.am.mkhc, Zpz_sc00011.1.g00280.1.am.mk, Zpz_sc00011.1.g00450.1.sm.mk, Zpz_sc00011.1.g00530.1.am.mk, Zpz_sc00011.1.g00540.1.am.mk, Zpz_sc00011.1.g00560.1.am.mk, Zpz_sc00011.1.g00580.1.sm.mk, Zpz_sc00011.1.g00590.1.sm.mk,
Zpz_sc00011.1.g00600.1.am.mk, Zpz_sc00011.1.g00640.1.sm.mk, Zpz_sc00011.1.g00660.1.sm.mk, Zpz_sc00011.1.g00690.1.sm.mkhc, Zpz_sc00011.1.g00710.1.am.mk, Zpz_sc00011.1.g00760.1.sm.mk, Zpz_sc00011.1.g00770.1.sm.mkhc, Zpz_sc00011.1.g00810.1.es.mkhc, Zpz_sc00012.1.g00180.1.sm.mkhc, Zpz_sc00012.1.g00440.1.am.mkhc, Zpz_sc00012.1.g00500.1.sm.mk, Zpz_sc00012.1.g00540.1.am.mkhc, Zpz_sc00012.1.g00550.1.am.mk, Zpz_sc00012.1.g00620.1.am.mk, Zpz_sc00012.1.g00750.1.am.mk, Zpz_sc00012.1.g00760.1.am.mk, Zpz_sc00012.1.g00770.1.sm.mkhc, Zpz_sc00012.1.g00790.1.sm.mk, Zpz_sc00012.1.g00840.1.sm.mkhc, Zpz_sc00013.1.g00020.1.sm.mkhc, Zpz_sc00013.1.g00050.1.sm.mkhc, Zpz_sc00013.1.g00090.1.am.mkhc, Zpz_sc00013.1.g00100.1.sm.mkhc, Zpz_sc00013.1.g00110.1.sm.mkhc, Zpz_sc00013.1.g00180.1.sm.mk,
Zpz_sc00013.1.g00200.1.am.mk, Zpz_sc00013.1.g00260.1.am.mk, Zpz_sc00013.1.g00270.1.am.mkhc, Zpz_sc00013.1.g00280.1.sm.mkhc, Zpz_sc00013.1.g00390.1.sm.mkhc, Zpz_sc00013.1.g00510.1.sm.mk, Zpz_sc00013.1.g00520.1.am.mk, Zpz_sc00013.1.g00540.1.sm.mkhc, Zpz_sc00013.1.g00590.1.sm.mkhc, Zpz_sc00013.1.g00630.1.am.mk, Zpz_sc00013.1.g00660.1.sm.mkhc, Zpz_sc00013.1.g00710.1.sm.mkhc, Zpz_sc00013.1.g00730.1.am.mkhc, Zpz_sc00013.1.g00830.1.sm.mkhc, Zpz_sc00013.1.g00840.1.sm.mk, Zpz_sc00013.1.g00920.1.sm.mkhc, Zpz_sc00013.1.g00960.1.am.mkhc, Zpz_sc00013.1.g00970.1.am.mk, Zpz_sc00013.1.g01000.1.am.mk, Zpz_sc00013.1.g01010.1.sm.mk, Zpz_sc00013.1.g01030.1.sm.mk, Zpz_sc00013.1.g01170.1.am.mk, Zpz_sc00013.1.g01230.1.sm.mk, Zpz_sc00013.1.g01280.1.sm.mk, Zpz_sc00013.1.g01420.1.sm.mk,
Zpz_sc00013.1.g01450.1.sm.mkhc, Zpz_sc00014.1.g00160.1.am.mk, Zpz_sc00014.1.g00170.1.sm.mk, Zpz_sc00014.1.g00180.1.sm.mk, Zpz_sc00014.1.g00330.1.sm.mkhc, Zpz_sc00014.1.g00550.1.am.mk, Zpz_sc00014.1.g00660.1.am.mk, Zpz_sc00015.1.g00070.1.am.mk, Zpz_sc00015.1.g00100.1.am.mkhc, Zpz_sc00015.1.g00110.1.sm.mkhc, Zpz_sc00015.1.g00220.1.sm.mk, Zpz_sc00015.1.g00230.1.sm.mkhc, Zpz_sc00015.1.g00280.1.am.mkhc, Zpz_sc00015.1.g00300.1.sm.mkhc, Zpz_sc00015.1.g00320.1.am.mk, Zpz_sc00015.1.g00340.1.sm.mkhc, Zpz_sc00015.1.g00360.1.sm.mk, Zpz_sc00015.1.g00390.1.sm.mk, Zpz_sc00015.1.g00400.1.am.mk, Zpz_sc00015.1.g00430.1.am.mkhc, Zpz_sc00015.1.g00460.1.am.mk, Zpz_sc00015.1.g00540.1.sm.mk, Zpz_sc00015.1.g00560.1.sm.mk, Zpz_sc00015.1.g00570.1.sm.mkhc, Zpz_sc00015.1.g00600.1.sm.mk,
Zpz_sc00015.1.g00680.1.am.mkhc, Zpz_sc00015.1.g00700.1.am.mk, Zpz_sc00015.1.g00710.1.am.mkhc, Zpz_sc00015.1.g00720.1.sm.mkhc, Zpz_sc00015.1.g00730.1.sm.mk, Zpz_sc00015.1.g00770.1.am.mk, Zpz_sc00015.1.g00840.1.sm.mk, Zpz_sc00015.1.g00940.1.sm.mk, Zpz_sc00015.1.g00970.1.am.mk, Zpz_sc00015.1.g00990.1.sm.mk, Zpz_sc00015.1.g01000.1.am.mk, Zpz_sc00015.1.g01020.1.sm.mkhc, Zpz_sc00015.1.g01080.1.am.mk, Zpz_sc00016.1.g00030.1.sm.mkhc, Zpz_sc00016.1.g00040.1.am.mk, Zpz_sc00016.1.g00080.1.sm.mk, Zpz_sc00016.1.g00090.1.sm.mkhc, Zpz_sc00016.1.g00130.1.sm.mkhc, Zpz_sc00016.1.g00150.1.sm.mk, Zpz_sc00016.1.g00190.1.sm.mk, Zpz_sc00016.1.g00210.1.sm.mkhc, Zpz_sc00016.1.g00220.1.sm.mk, Zpz_sc00016.1.g00230.1.sm.mkhc, Zpz_sc00016.1.g00240.1.am.mk, Zpz_sc00016.1.g00270.1.sm.mk,
Zpz_sc00016.1.g00310.1.am.mkhc, Zpz_sc00016.1.g00350.1.sm.mk, Zpz_sc00016.1.g00390.1.sm.mk, Zpz_sc00016.1.g00440.1.sm.mkhc, Zpz_sc00016.1.g00470.1.am.mk, Zpz_sc00016.1.g00480.1.am.mk, Zpz_sc00016.1.g00500.1.sm.mk, Zpz_sc00016.1.g00540.1.sm.mkhc, Zpz_sc00016.1.g00600.1.am.mk, Zpz_sc00016.1.g00870.1.sm.mkhc, Zpz_sc00016.1.g00950.1.sm.mkhc, Zpz_sc00016.1.g00980.1.am.mkhc, Zpz_sc00016.1.g01030.1.am.mkhc, Zpz_sc00016.1.g01040.1.am.mk, Zpz_sc00016.1.g01100.1.sm.mk, Zpz_sc00016.1.g01130.1.sm.mk, Zpz_sc00016.1.g01140.1.sm.mk, Zpz_sc00016.1.g01160.1.sm.mkhc, Zpz_sc00016.1.g01170.1.sm.mk, Zpz_sc00016.1.g01220.1.am.mk, Zpz_sc00016.1.g01240.1.am.mk, Zpz_sc00016.1.g01260.1.sm.mkhc, Zpz_sc00016.1.g01280.1.am.mkhc, Zpz_sc00016.1.g01320.1.sm.mk, Zpz_sc00016.1.g01330.1.am.mk,
Zpz_sc00016.1.g01360.1.am.mk, Zpz_sc00016.1.g01400.1.am.mk, Zpz_sc00016.1.g01410.1.sm.mk, Zpz_sc00016.1.g01420.1.am.mk, Zpz_sc00016.1.g01480.1.sm.mk, Zpz_sc00016.1.g01490.1.sm.mkhc, Zpz_sc00016.1.g01510.1.sm.mk, Zpz_sc00016.1.g01530.1.am.mk, Zpz_sc00017.1.g00060.1.sm.mk, Zpz_sc00017.1.g00090.1.am.mk, Zpz_sc00017.1.g00130.1.sm.mkhc, Zpz_sc00017.1.g00150.1.sm.mkhc, Zpz_sc00017.1.g00210.1.am.mk, Zpz_sc00017.1.g00250.1.sm.mkhc, Zpz_sc00017.1.g00270.1.am.mk, Zpz_sc00017.1.g00280.1.am.mk, Zpz_sc00017.1.g00340.1.am.mkhc, Zpz_sc00017.1.g00360.1.sm.mkhc, Zpz_sc00017.1.g00490.1.am.mk, Zpz_sc00017.1.g00520.1.am.mk, Zpz_sc00017.1.g00560.1.am.mk, Zpz_sc00017.1.g00630.1.am.mkhc, Zpz_sc00017.1.g00680.1.am.mk, Zpz_sc00017.1.g00720.1.am.mk, Zpz_sc00017.1.g00730.1.sm.mk,
Zpz_sc00017.1.g00800.1.sm.mkhc, Zpz_sc00017.1.g00850.1.sm.mkhc, Zpz_sc00017.1.g00950.1.am.mk, Zpz_sc00017.1.g00960.1.am.mk, Zpz_sc00017.1.g01150.1.am.mk, Zpz_sc00017.1.g01210.1.am.mk, Zpz_sc00017.1.g01270.1.sm.mkhc, Zpz_sc00017.1.g01310.1.am.mk, Zpz_sc00017.1.g01420.1.am.mkhc, Zpz_sc00017.1.g01430.1.sm.mkhc, Zpz_sc00017.1.g01440.1.am.mk, Zpz_sc00017.1.g01460.1.am.mk, Zpz_sc00017.1.g01500.1.sm.mkhc, Zpz_sc00018.1.g00120.1.am.mk, Zpz_sc00018.1.g00150.1.am.mk, Zpz_sc00018.1.g00200.1.sm.mk, Zpz_sc00018.1.g00230.1.am.mk, Zpz_sc00018.1.g00240.1.am.mk, Zpz_sc00018.1.g00260.1.sm.mkhc, Zpz_sc00018.1.g00360.1.sm.mkhc, Zpz_sc00018.1.g00380.1.am.mk, Zpz_sc00018.1.g00390.1.sm.mkhc, Zpz_sc00018.1.g00450.1.sm.mk, Zpz_sc00018.1.g00510.1.sm.mkhc, Zpz_sc00018.1.g00650.1.am.mkhc,
Zpz_sc00018.1.g00660.1.sm.mk, Zpz_sc00018.1.g00800.1.am.mk, Zpz_sc00018.1.g00850.1.sm.mkhc, Zpz_sc00019.1.g00080.1.sm.mkhc, Zpz_sc00019.1.g00220.1.am.mkhc, Zpz_sc00019.1.g00340.1.am.mkhc, Zpz_sc00019.1.g00480.1.sm.mk, Zpz_sc00020.1.g00030.1.am.mk, Zpz_sc00020.1.g00040.1.sm.mkhc, Zpz_sc00020.1.g00060.1.sm.mkhc, Zpz_sc00020.1.g00080.1.am.mk, Zpz_sc00020.1.g00140.1.sm.mkhc, Zpz_sc00020.1.g00170.1.am.mk, Zpz_sc00020.1.g00280.1.sm.mkhc, Zpz_sc00020.1.g00290.1.am.mk, Zpz_sc00020.1.g00300.1.sm.mkhc, Zpz_sc00020.1.g00400.1.am.mk, Zpz_sc00020.1.g00420.1.am.mk, Zpz_sc00020.1.g00450.1.am.mk, Zpz_sc00020.1.g00460.1.am.mk, Zpz_sc00020.1.g00470.1.sm.mkhc, Zpz_sc00020.1.g00540.1.am.mkhc, Zpz_sc00020.1.g00550.1.sm.mkhc, Zpz_sc00020.1.g00590.1.am.mk, Zpz_sc00020.1.g00600.1.sm.mk,
Zpz_sc00020.1.g00610.1.sm.mkhc, Zpz_sc00020.1.g00630.1.am.mk, Zpz_sc00020.1.g00640.1.sm.mkhc, Zpz_sc00020.1.g00690.1.am.mkhc, Zpz_sc00020.1.g00730.1.sm.mkhc, Zpz_sc00020.1.g00740.1.sm.mk, Zpz_sc00020.1.g00800.1.am.mk, Zpz_sc00020.1.g00820.1.am.mk, Zpz_sc00020.1.g00850.1.sm.mkhc, Zpz_sc00020.1.g00930.1.am.mk, Zpz_sc00020.1.g00960.1.sm.mk, Zpz_sc00020.1.g00970.1.sm.mkhc, Zpz_sc00020.1.g01020.1.sm.mkhc, Zpz_sc00020.1.g01030.1.am.mk, Zpz_sc00020.1.g01080.1.sm.mkhc, Zpz_sc00020.1.g01090.1.sm.mk, Zpz_sc00020.1.g01180.1.sm.mk, Zpz_sc00020.1.g01200.1.am.mk, Zpz_sc00021.1.g00080.1.sm.mkhc, Zpz_sc00021.1.g00240.1.sm.mk, Zpz_sc00021.1.g00280.1.sm.mk, Zpz_sc00021.1.g00370.1.am.mkhc, Zpz_sc00021.1.g00460.1.sm.mk, Zpz_sc00021.1.g00530.1.am.mk, Zpz_sc00021.1.g00660.1.sm.mk,
Zpz_sc00022.1.g00110.1.sm.mk, Zpz_sc00022.1.g00200.1.am.mk, Zpz_sc00022.1.g00210.1.am.mk, Zpz_sc00022.1.g00290.1.sm.mkhc, Zpz_sc00022.1.g00350.1.sm.mk, Zpz_sc00022.1.g00510.1.sm.mkhc, Zpz_sc00022.1.g00520.1.am.mk, Zpz_sc00022.1.g00530.1.am.mk, Zpz_sc00022.1.g00620.1.sm.mk, Zpz_sc00022.1.g00640.1.sm.mk, Zpz_sc00022.1.g00660.1.am.mkhc, Zpz_sc00022.1.g00670.1.am.mkhc, Zpz_sc00022.1.g00710.1.am.mk, Zpz_sc00022.1.g00720.1.sm.mk, Zpz_sc00022.1.g00740.1.sm.mkhc, Zpz_sc00022.1.g00760.1.sm.mk, Zpz_sc00022.1.g00770.1.am.mkhc, Zpz_sc00022.1.g00820.1.sm.mkhc, Zpz_sc00022.1.g00910.1.sm.mkhc, Zpz_sc00022.1.g00920.1.sm.mk, Zpz_sc00022.1.g00940.1.sm.mk, Zpz_sc00022.1.g00950.1.sm.mkhc, Zpz_sc00023.1.g00050.1.sm.mkhc, Zpz_sc00023.1.g00110.1.am.mk, Zpz_sc00023.1.g00270.1.am.mk,
Zpz_sc00023.1.g00360.1.sm.mkhc, Zpz_sc00024.1.g00040.1.am.mk, Zpz_sc00024.1.g00050.1.am.mk, Zpz_sc00024.1.g00150.1.am.mk, Zpz_sc00024.1.g00170.1.am.mk, Zpz_sc00024.1.g00210.1.am.mk, Zpz_sc00024.1.g00220.1.am.mk, Zpz_sc00024.1.g00240.1.sm.mk, Zpz_sc00024.1.g00400.1.am.mk, Zpz_sc00024.1.g00420.1.sm.mk, Zpz_sc00024.1.g00480.1.am.mkhc, Zpz_sc00024.1.g00500.1.sm.mk, Zpz_sc00024.1.g00560.1.sm.mkhc, Zpz_sc00024.1.g00650.1.sm.mkhc, Zpz_sc00024.1.g00700.1.am.mk, Zpz_sc00024.1.g00710.1.am.mk, Zpz_sc00025.1.g00040.1.am.mk, Zpz_sc00025.1.g00220.1.am.mk, Zpz_sc00025.1.g00260.1.sm.mkhc, Zpz_sc00025.1.g00270.1.am.mk, Zpz_sc00025.1.g00410.1.am.mk, Zpz_sc00025.1.g00490.1.sm.mkhc, Zpz_sc00026.1.g00020.1.am.mkhc, Zpz_sc00026.1.g00030.1.am.mk, Zpz_sc00026.1.g00060.1.sm.mkhc,
Zpz_sc00026.1.g00200.1.am.mk, Zpz_sc00026.1.g00250.1.sm.mk, Zpz_sc00026.1.g00290.1.sm.mkhc, Zpz_sc00026.1.g00410.1.am.mk, Zpz_sc00026.1.g00420.1.sm.mkhc, Zpz_sc00026.1.g00440.1.es.mkhc, Zpz_sc00026.1.g00460.1.sm.mkhc, Zpz_sc00026.1.g00470.1.am.mk, Zpz_sc00026.1.g00500.1.am.mkhc, Zpz_sc00026.1.g00510.1.sm.mk, Zpz_sc00026.1.g00540.1.am.mk, Zpz_sc00026.1.g00550.1.sm.mk, Zpz_sc00026.1.g00630.1.sm.mk, Zpz_sc00026.1.g00760.1.am.mk, Zpz_sc00026.1.g00780.1.am.mkhc, Zpz_sc00026.1.g00820.1.am.mkhc, Zpz_sc00026.1.g00840.1.sm.mkhc, Zpz_sc00026.1.g00890.1.am.mk, Zpz_sc00026.1.g00970.1.sm.mkhc, Zpz_sc00026.1.g01080.1.sm.mk, Zpz_sc00026.1.g01090.1.sm.mkhc, Zpz_sc00026.1.g01100.1.sm.mk, Zpz_sc00026.1.g01120.1.am.mk, Zpz_sc00026.1.g01160.1.sm.mkhc, Zpz_sc00026.1.g01210.1.sm.mkhc,
Zpz_sc00026.1.g01230.1.am.mk, Zpz_sc00027.1.g00030.1.am.mk, Zpz_sc00027.1.g00040.1.am.mk, Zpz_sc00027.1.g00050.1.am.mk, Zpz_sc00027.1.g00060.1.sm.mkhc, Zpz_sc00027.1.g00080.1.sm.mkhc, Zpz_sc00027.1.g00130.1.sm.mk, Zpz_sc00027.1.g00210.1.am.mk, Zpz_sc00027.1.g00360.1.am.mk, Zpz_sc00027.1.g00390.1.am.mk, Zpz_sc00027.1.g00420.1.am.mk, Zpz_sc00027.1.g00480.1.am.mk, Zpz_sc00027.1.g00530.1.sm.mkhc, Zpz_sc00027.1.g00570.1.sm.mkhc, Zpz_sc00027.1.g00580.1.sm.mk, Zpz_sc00027.1.g00640.1.sm.mk, Zpz_sc00027.1.g00700.1.sm.mk, Zpz_sc00027.1.g00730.1.sm.mkhc, Zpz_sc00027.1.g00860.1.am.mk, Zpz_sc00027.1.g00870.1.am.mk, Zpz_sc00027.1.g00990.1.sm.mk, Zpz_sc00027.1.g01030.1.sm.mk, Zpz_sc00027.1.g01060.1.sm.mkhc, Zpz_sc00027.1.g01110.1.sm.mkhc, Zpz_sc00028.1.g00010.1.sm.mk,
Zpz_sc00028.1.g00100.1.am.mk, Zpz_sc00028.1.g00270.1.sm.mk, Zpz_sc00028.1.g00340.1.sm.mk, Zpz_sc00028.1.g00350.1.am.mk, Zpz_sc00028.1.g00380.1.am.mk, Zpz_sc00028.1.g00430.1.am.mk, Zpz_sc00029.1.g00080.1.am.mk, Zpz_sc00029.1.g00210.1.am.mkhc, Zpz_sc00029.1.g00250.1.sm.mkhc, Zpz_sc00029.1.g00270.1.sm.mkhc, Zpz_sc00029.1.g00310.1.es.mkhc, Zpz_sc00029.1.g00320.1.sm.mkhc, Zpz_sc00029.1.g00340.1.am.mk, Zpz_sc00029.1.g00350.1.am.mk, Zpz_sc00029.1.g00400.1.sm.mkhc, Zpz_sc00029.1.g00410.1.sm.mkhc, Zpz_sc00029.1.g00420.1.sm.mk, Zpz_sc00029.1.g00460.1.sm.mk, Zpz_sc00029.1.g00480.1.sm.mk, Zpz_sc00029.1.g00530.1.sm.mk, Zpz_sc00029.1.g00590.1.sm.mkhc, Zpz_sc00029.1.g00610.1.am.mk, Zpz_sc00029.1.g00620.1.sm.mkhc, Zpz_sc00029.1.g00640.1.am.mkhc, Zpz_sc00029.1.g00650.1.am.mk,
Zpz_sc00029.1.g00660.1.sm.mk, Zpz_sc00029.1.g00710.1.am.mk, Zpz_sc00029.1.g00720.1.sm.mk, Zpz_sc00029.1.g00810.1.sm.mkhc, Zpz_sc00029.1.g00820.1.sm.mk, Zpz_sc00029.1.g00860.1.sm.mkhc, Zpz_sc00029.1.g00870.1.am.mk, Zpz_sc00029.1.g00930.1.am.mk, Zpz_sc00029.1.g00940.1.sm.mk, Zpz_sc00029.1.g00950.1.sm.mkhc, Zpz_sc00029.1.g01030.1.am.mk, Zpz_sc00030.1.g00010.1.sm.mkhc, Zpz_sc00030.1.g00060.1.sm.mk, Zpz_sc00030.1.g00090.1.sm.mk, Zpz_sc00030.1.g00250.1.sm.mkhc, Zpz_sc00030.1.g00360.1.sm.mkhc, Zpz_sc00030.1.g00370.1.sm.mk, Zpz_sc00030.1.g00420.1.sm.mk, Zpz_sc00030.1.g00440.1.am.mk, Zpz_sc00030.1.g00460.1.am.mk, Zpz_sc00030.1.g00540.1.am.mk, Zpz_sc00030.1.g00580.1.sm.mkhc, Zpz_sc00030.1.g00600.1.sm.mk, Zpz_sc00030.1.g00620.1.sm.mkhc, Zpz_sc00030.1.g00630.1.sm.mkhc,
Zpz_sc00030.1.g00640.1.am.mkhc, Zpz_sc00030.1.g00650.1.sm.mk, Zpz_sc00030.1.g00660.1.sm.mk, Zpz_sc00030.1.g00730.1.am.mk, Zpz_sc00030.1.g00840.1.am.mk, Zpz_sc00031.1.g00010.1.am.mk, Zpz_sc00031.1.g00030.1.sm.mkhc, Zpz_sc00031.1.g00050.1.sm.mk, Zpz_sc00031.1.g00070.1.sm.mk, Zpz_sc00031.1.g00170.1.sm.mkhc, Zpz_sc00031.1.g00250.1.sm.mk, Zpz_sc00031.1.g00260.1.am.mk, Zpz_sc00031.1.g00320.1.sm.mk, Zpz_sc00031.1.g00370.1.sm.mkhc, Zpz_sc00031.1.g00380.1.sm.mkhc, Zpz_sc00031.1.g00440.1.am.mk, Zpz_sc00031.1.g00450.1.sm.mkhc, Zpz_sc00031.1.g00670.1.am.mk, Zpz_sc00031.1.g00750.1.sm.mk, Zpz_sc00031.1.g00770.1.sm.mk, Zpz_sc00031.1.g00850.1.sm.mk, Zpz_sc00031.1.g00860.1.sm.mk, Zpz_sc00031.1.g00930.1.am.mk, Zpz_sc00031.1.g01040.1.sm.mkhc, Zpz_sc00031.1.g01050.1.sm.mk,
Zpz_sc00031.1.g01060.1.am.mk, Zpz_sc00031.1.g01170.1.am.mk, Zpz_sc00031.1.g01180.1.am.mk, Zpz_sc00031.1.g01190.1.sm.mk, Zpz_sc00032.1.g00040.1.sm.mk, Zpz_sc00032.1.g00080.1.am.mk, Zpz_sc00032.1.g00090.1.sm.mk, Zpz_sc00032.1.g00170.1.sm.mkhc, Zpz_sc00032.1.g00190.1.sm.mk, Zpz_sc00032.1.g00210.1.am.mkhc, Zpz_sc00032.1.g00270.1.sm.mk, Zpz_sc00032.1.g00290.1.sm.mkhc, Zpz_sc00032.1.g00300.1.am.mk, Zpz_sc00032.1.g00330.1.am.mk, Zpz_sc00032.1.g00340.1.am.mk, Zpz_sc00032.1.g00420.1.sm.mk, Zpz_sc00032.1.g00470.1.am.mk, Zpz_sc00032.1.g00480.1.sm.mkhc, Zpz_sc00032.1.g00540.1.sm.mk, Zpz_sc00032.1.g00560.1.sm.mkhc, Zpz_sc00032.1.g00630.1.am.mkhc, Zpz_sc00032.1.g00690.1.am.mk, Zpz_sc00032.1.g00700.1.am.mkhc, Zpz_sc00032.1.g00750.1.am.mk, Zpz_sc00032.1.g00760.1.sm.mkhc,
Zpz_sc00032.1.g00770.1.am.mk, Zpz_sc00032.1.g00830.1.am.mk, Zpz_sc00033.1.g00020.1.sm.mkhc, Zpz_sc00033.1.g00060.1.am.mk, Zpz_sc00033.1.g00270.1.am.mk, Zpz_sc00033.1.g00280.1.am.mk, Zpz_sc00033.1.g00330.1.am.mk, Zpz_sc00033.1.g00360.1.am.mk, Zpz_sc00033.1.g00380.1.sm.mkhc, Zpz_sc00033.1.g00410.1.sm.mk, Zpz_sc00033.1.g00420.1.sm.mk, Zpz_sc00033.1.g00480.1.am.mk, Zpz_sc00033.1.g00630.1.sm.mkhc, Zpz_sc00033.1.g00640.1.am.mk, Zpz_sc00033.1.g00740.1.am.mk, Zpz_sc00033.1.g00770.1.sm.mkhc, Zpz_sc00033.1.g00780.1.sm.mk, Zpz_sc00033.1.g00790.1.sm.mk, Zpz_sc00033.1.g00900.1.sm.mk, Zpz_sc00033.1.g00960.1.sm.mk, Zpz_sc00034.1.g00030.1.sm.mk, Zpz_sc00034.1.g00040.1.sm.mk, Zpz_sc00034.1.g00050.1.sm.mkhc, Zpz_sc00034.1.g00090.1.am.mk, Zpz_sc00034.1.g00130.1.sm.mk,
Zpz_sc00034.1.g00160.1.sm.mkhc, Zpz_sc00034.1.g00240.1.sm.mk, Zpz_sc00034.1.g00280.1.sm.mkhc, Zpz_sc00034.1.g00450.1.am.mkhc, Zpz_sc00034.1.g00470.1.am.mk, Zpz_sc00034.1.g00480.1.am.mkhc, Zpz_sc00034.1.g00490.1.am.mk, Zpz_sc00034.1.g00530.1.am.mk, Zpz_sc00034.1.g00570.1.am.mk, Zpz_sc00034.1.g00590.1.am.mk, Zpz_sc00034.1.g00620.1.sm.mk, Zpz_sc00034.1.g00630.1.am.mk, Zpz_sc00034.1.g00640.1.sm.mkhc, Zpz_sc00034.1.g00660.1.am.mk, Zpz_sc00034.1.g00670.1.am.mk, Zpz_sc00034.1.g00680.1.sm.mk, Zpz_sc00034.1.g00730.1.sm.mkhc, Zpz_sc00034.1.g00760.1.am.mk, Zpz_sc00034.1.g00780.1.sm.mk, Zpz_sc00034.1.g00840.1.es.mkhc, Zpz_sc00034.1.g00880.1.am.mk, Zpz_sc00035.1.g00030.1.am.mk, Zpz_sc00035.1.g00040.1.sm.mk, Zpz_sc00035.1.g00090.1.am.mk, Zpz_sc00035.1.g00180.1.am.mk,
Zpz_sc00035.1.g00230.1.sm.mkhc, Zpz_sc00035.1.g00240.1.am.mk, Zpz_sc00035.1.g00260.1.sm.mk, Zpz_sc00035.1.g00270.1.sm.mk, Zpz_sc00035.1.g00280.1.sm.mk, Zpz_sc00035.1.g00400.1.am.mk, Zpz_sc00035.1.g00430.1.sm.mkhc, Zpz_sc00035.1.g00450.1.sm.mk, Zpz_sc00035.1.g00500.1.sm.mkhc, Zpz_sc00035.1.g00510.1.am.mk, Zpz_sc00035.1.g00650.1.am.mk, Zpz_sc00035.1.g00690.1.am.mk, Zpz_sc00035.1.g00700.1.am.mk, Zpz_sc00035.1.g00710.1.sm.mk, Zpz_sc00035.1.g00810.1.am.mk, Zpz_sc00035.1.g00820.1.sm.mkhc, Zpz_sc00035.1.g00840.1.am.mk, Zpz_sc00036.1.g00080.1.am.mk, Zpz_sc00036.1.g00090.1.am.mk, Zpz_sc00036.1.g00110.1.am.mk, Zpz_sc00036.1.g00120.1.sm.mkhc, Zpz_sc00036.1.g00200.1.am.mk, Zpz_sc00036.1.g00230.1.am.mk, Zpz_sc00036.1.g00250.1.am.mk, Zpz_sc00036.1.g00260.1.am.mk,
Zpz_sc00036.1.g00290.1.sm.mkhc, Zpz_sc00036.1.g00310.1.sm.mk, Zpz_sc00036.1.g00400.1.am.mk, Zpz_sc00036.1.g00520.1.am.mk, Zpz_sc00036.1.g00630.1.sm.mk, Zpz_sc00036.1.g00750.1.sm.mkhc, Zpz_sc00036.1.g00870.1.sm.mk, Zpz_sc00036.1.g00880.1.sm.mkhc, Zpz_sc00036.1.g00960.1.sm.mk, Zpz_sc00036.1.g00990.1.sm.mkhc, Zpz_sc00036.1.g01020.1.sm.mkhc, Zpz_sc00036.1.g01060.1.am.mkhc, Zpz_sc00036.1.g01090.1.sm.mkhc, Zpz_sc00036.1.g01100.1.am.mkhc, Zpz_sc00036.1.g01110.1.sm.mk, Zpz_sc00036.1.g01160.1.am.mk, Zpz_sc00037.1.g00050.1.sm.mkhc, Zpz_sc00037.1.g00170.1.am.mk, Zpz_sc00037.1.g00190.1.sm.mkhc, Zpz_sc00037.1.g00200.1.am.mk, Zpz_sc00037.1.g00220.1.am.mk, Zpz_sc00037.1.g00230.1.sm.mkhc, Zpz_sc00037.1.g00240.1.am.mk, Zpz_sc00037.1.g00270.1.sm.mk, Zpz_sc00037.1.g00370.1.am.mk,
Zpz_sc00037.1.g00390.1.am.mk, Zpz_sc00039.1.g00080.1.am.mk, Zpz_sc00039.1.g00090.1.sm.mk, Zpz_sc00039.1.g00180.1.am.mkhc, Zpz_sc00039.1.g00420.1.sm.mkhc, Zpz_sc00039.1.g00600.1.am.mk, Zpz_sc00039.1.g00620.1.sm.mkhc, Zpz_sc00039.1.g00650.1.sm.mkhc, Zpz_sc00039.1.g00700.1.sm.mkhc, Zpz_sc00039.1.g00710.1.am.mk, Zpz_sc00039.1.g00780.1.sm.mkhc, Zpz_sc00039.1.g00840.1.sm.mk, Zpz_sc00039.1.g00850.1.am.mk, Zpz_sc00039.1.g00950.1.am.mkhc, Zpz_sc00040.1.g00090.1.am.mk, Zpz_sc00040.1.g00130.1.sm.mkhc, Zpz_sc00040.1.g00150.1.es.mkhc, Zpz_sc00040.1.g00160.1.sm.mkhc, Zpz_sc00040.1.g00180.1.sm.mk, Zpz_sc00040.1.g00330.1.sm.mk, Zpz_sc00040.1.g00420.1.sm.mkhc, Zpz_sc00040.1.g00520.1.am.mk, Zpz_sc00040.1.g00630.1.sm.mk, Zpz_sc00040.1.g00660.1.am.mk, Zpz_sc00041.1.g00090.1.sm.mk,
Zpz_sc00041.1.g00100.1.am.mk, Zpz_sc00041.1.g00150.1.sm.mk, Zpz_sc00041.1.g00170.1.am.mk, Zpz_sc00041.1.g00220.1.sm.mkhc, Zpz_sc00041.1.g00250.1.sm.mk, Zpz_sc00041.1.g00360.1.sm.mk, Zpz_sc00041.1.g00440.1.sm.mkhc, Zpz_sc00042.1.g00020.1.sm.mkhc, Zpz_sc00042.1.g00140.1.am.mk, Zpz_sc00042.1.g00150.1.am.mk, Zpz_sc00042.1.g00280.1.sm.mk, Zpz_sc00042.1.g00290.1.sm.mk, Zpz_sc00042.1.g00300.1.sm.mkhc, Zpz_sc00042.1.g00320.1.sm.mk, Zpz_sc00042.1.g00340.1.sm.mkhc, Zpz_sc00042.1.g00390.1.sm.mk, Zpz_sc00042.1.g00430.1.am.mk, Zpz_sc00043.1.g00130.1.sm.mkhc, Zpz_sc00043.1.g00160.1.am.mkhc, Zpz_sc00043.1.g00170.1.sm.mk, Zpz_sc00043.1.g00240.1.am.mk, Zpz_sc00043.1.g00280.1.es.mkhc, Zpz_sc00043.1.g00390.1.sm.mk, Zpz_sc00044.1.g00010.1.sm.mkhc, Zpz_sc00044.1.g00020.1.am.mk
